# Phosphatidylinositol signaling system - Malus domestica (apple)
KEGG pathway mdm04070
Organism: Malus domestica (apple) (Eukaryotes > Plants > Eudicots > Rose family)
Derived from the reference map by orthology, which does not show that the pathway is active here.
Class: Environmental Information Processing > Signal transduction

[Reactions]
  1D-myo-Inositol 3-phosphate => myo-Inositol. 1D-myo-Inositol 3-phosphate + H2O <=> myo-Inositol + Orthophosphate (R01187, EC 3.1.3.25). Catalysed by inositol-phosphate phosphatase / L-galactose 1-phosphate phosphatase: 103422491, 103434428; inositol-phosphate phosphatase / L-galactose 1-phosphate phosphatase / histidinol-phosphatase: 103410485, 103412081.
  1-Phosphatidyl-D-myo-inositol => 1,2-Diacyl-sn-glycerol + Inositol 1-phosphate. 1-Phosphatidyl-D-myo-inositol + H2O <=> Inositol 1-phosphate + 1,2-Diacyl-sn-glycerol (R03332, EC 3.1.4.11). Catalysed by phosphatidylinositol phospholipase C, delta: 103406415, 103418698, 103418706, 103432827, 103437320.
  Inositol 1-phosphate => myo-Inositol. Inositol 1-phosphate + H2O <=> myo-Inositol + Orthophosphate (R01185, EC 3.1.3.25). Catalysed by inositol-phosphate phosphatase / L-galactose 1-phosphate phosphatase: 103422491, 103434428; inositol-phosphate phosphatase / L-galactose 1-phosphate phosphatase / histidinol-phosphatase: 103410485, 103412081.
  Phosphatidate => CDP-diacylglycerol. CTP + Phosphatidate <=> Diphosphate + CDP-diacylglycerol (R01799, EC 2.7.7.41). Catalysed by phosphatidate cytidylyltransferase: 103432084.
  1-Phosphatidyl-D-myo-inositol => 1-Phosphatidyl-1D-myo-inositol 4-phosphate. ATP + 1-Phosphatidyl-D-myo-inositol <=> ADP + 1-Phosphatidyl-1D-myo-inositol 4-phosphate (R03361, EC 2.7.1.67). Catalysed by phosphatidylinositol 4-kinase A: 103424996.
  1-Phosphatidyl-1D-myo-inositol 4-phosphate => 1-Phosphatidyl-D-myo-inositol 4,5-bisphosphate. ATP + 1-Phosphatidyl-1D-myo-inositol 4-phosphate <=> ADP + 1-Phosphatidyl-D-myo-inositol 4,5-bisphosphate (R03469, EC 2.7.1.68). Catalysed by 1-phosphatidylinositol-4-phosphate 5-kinase: 103401888, 103402383, 103426719, 103439427, 114824358.
  1-Phosphatidyl-D-myo-inositol 4,5-bisphosphate => D-myo-Inositol 1,4,5-trisphosphate + 1,2-Diacyl-sn-glycerol. 1-Phosphatidyl-D-myo-inositol 4,5-bisphosphate + H2O <=> D-myo-Inositol 1,4,5-trisphosphate + 1,2-Diacyl-sn-glycerol (R03435, EC 3.1.4.11). Catalysed by phosphatidylinositol phospholipase C, delta: 103406415, 103418698, 103418706, 103432827, 103437320.
  1D-myo-Inositol 1,4-bisphosphate => myo-Inositol 4-phosphate. 1D-myo-Inositol 1,3,4-trisphosphate + H2O <=> D-myo-Inositol 3,4-bisphosphate + Orthophosphate (R03427, EC 3.1.3.57). Catalysed by 3'(2'), 5'-bisphosphate nucleotidase / inositol polyphosphate 1-phosphatase: 114826767.
  myo-Inositol 4-phosphate => myo-Inositol. myo-Inositol 4-phosphate + H2O <=> myo-Inositol + Orthophosphate (R01186, EC 3.1.3.25). Catalysed by inositol-phosphate phosphatase / L-galactose 1-phosphate phosphatase: 103422491, 103434428; inositol-phosphate phosphatase / L-galactose 1-phosphate phosphatase / histidinol-phosphatase: 103410485, 103412081.
  1D-myo-Inositol 1,3,4-trisphosphate => D-myo-Inositol 3,4-bisphosphate. 1D-myo-Inositol 1,4-bisphosphate + H2O <=> myo-Inositol 4-phosphate + Orthophosphate (R03393, EC 3.1.3.57). Catalysed by 3'(2'), 5'-bisphosphate nucleotidase / inositol polyphosphate 1-phosphatase: 114826767.
  1D-myo-Inositol 1,3,4-trisphosphate => 1D-myo-Inositol 1,3,4,6-tetrakisphosphate. ATP + 1D-myo-Inositol 1,3,4-trisphosphate <=> ADP + 1D-myo-Inositol 1,3,4,6-tetrakisphosphate (R03429, EC 2.7.1.159). Catalysed by inositol-1,3,4-trisphosphate 5/6-kinase / inositol-tetrakisphosphate 1-kinase: 114825442.
  1D-myo-Inositol 1,3,4,6-tetrakisphosphate => 1D-myo-Inositol 1,3,4,5,6-pentakisphosphate. ATP + 1D-myo-Inositol 1,3,4,6-tetrakisphosphate <=> ADP + 1D-myo-Inositol 1,3,4,5,6-pentakisphosphate (R03478, EC 2.7.1.140). Catalysed by inositol-polyphosphate multikinase: 103454867.
  1D-myo-Inositol 1,3,4,5,6-pentakisphosphate => Phytic acid. Phytic acid + ADP <=> 1D-myo-Inositol 1,3,4,5,6-pentakisphosphate + ATP (R05202, EC 2.7.1.158). Catalysed by inositol-pentakisphosphate 2-kinase: 103423459.
  1D-myo-Inositol 1,3,4,5-tetrakisphosphate => 1D-myo-Inositol 1,3,4,5,6-pentakisphosphate. ATP + 1D-myo-Inositol 1,3,4,5-tetrakisphosphate <=> ADP + 1D-myo-Inositol 1,3,4,5,6-pentakisphosphate (R10953, EC 2.7.1.151). Catalysed by inositol-polyphosphate multikinase: 103454867.
  D-myo-Inositol 1,4,5-trisphosphate => 1D-myo-Inositol 1,4,5,6-tetrakisphosphate. ATP + D-myo-Inositol 1,4,5-trisphosphate <=> ADP + 1D-myo-Inositol 1,4,5,6-tetrakisphosphate (R05800, EC 2.7.1.151). Catalysed by inositol-polyphosphate multikinase: 103454867.
  1D-myo-Inositol 1,4,5,6-tetrakisphosphate => 1D-myo-Inositol 1,3,4,5,6-pentakisphosphate. ATP + 1D-myo-Inositol 1,4,5,6-tetrakisphosphate <=> ADP + 1D-myo-Inositol 1,3,4,5,6-pentakisphosphate (R05801, EC 2.7.1.151). Catalysed by inositol-polyphosphate multikinase: 103454867.
  1-Phosphatidyl-1D-myo-inositol 3-phosphate => 1-Phosphatidyl-D-myo-inositol. 1-Phosphatidyl-1D-myo-inositol 3-phosphate + H2O <=> 1-Phosphatidyl-D-myo-inositol + Orthophosphate (R03363, EC 3.1.3.67). Catalysed by phosphatidylinositol-3,4,5-trisphosphate 3-phosphatase and dual-specificity protein phosphatase PTEN: 103404485, 103405697, 103416020, 103453718, 114826916.
  1-Phosphatidyl-1D-myo-inositol 3-phosphate => 1-Phosphatidyl-1D-myo-inositol 3,5-bisphosphate. ATP + 1-Phosphatidyl-1D-myo-inositol 3-phosphate <=> ADP + 1-Phosphatidyl-1D-myo-inositol 3,5-bisphosphate (R05802, EC 2.7.1.150). Catalysed by 1-phosphatidylinositol-3-phosphate 5-kinase: 103400892.
  1-Phosphatidyl-1D-myo-inositol 3,5-bisphosphate => 1-Phosphatidyl-1D-myo-inositol 5-phosphate. 1-Phosphatidyl-1D-myo-inositol 3,5-bisphosphate + H2O <=> 1-Phosphatidyl-1D-myo-inositol 5-phosphate + Orthophosphate (R10928, EC 3.1.3.95). Catalysed by myotubularin-related protein 1/2: 103402788, 103410117.
  Phosphatidylinositol-3,4,5-trisphosphate => 1-Phosphatidyl-D-myo-inositol 4,5-bisphosphate. Phosphatidylinositol-3,4,5-trisphosphate + H2O <=> 1-Phosphatidyl-D-myo-inositol 4,5-bisphosphate + Orthophosphate (R04513, EC 3.1.3.67). Catalysed by phosphatidylinositol-3,4,5-trisphosphate 3-phosphatase and dual-specificity protein phosphatase PTEN: 103404485, 103405697, 103416020, 103453718, 114826916.
  1-Phosphatidyl-1D-myo-inositol 4-phosphate => 1,2-Diacyl-sn-glycerol + 1D-myo-Inositol 1,4-bisphosphate. 1-Phosphatidyl-1D-myo-inositol 4-phosphate + H2O <=> 1D-myo-Inositol 1,4-bisphosphate + 1,2-Diacyl-sn-glycerol (R10952, EC 3.1.4.11). Catalysed by phosphatidylinositol phospholipase C, delta: 103406415, 103418698, 103418706, 103432827, 103437320.
  1-Phosphatidyl-D-myo-inositol => 1-Phosphatidyl-1D-myo-inositol 5-phosphate. ATP + 1-Phosphatidyl-D-myo-inositol <=> ADP + 1-Phosphatidyl-1D-myo-inositol 5-phosphate (R10951, EC 2.7.1.150). Catalysed by 1-phosphatidylinositol-3-phosphate 5-kinase: 103400892.

[Other genes on the map]
  103401885: probable calcium-binding protein CML29 [K02183]
  103404453: probable calcium-binding protein CML45 [K02183]
  103409519: calmodulin-6-like [K02183]
  103409831: probable calcium-binding protein CML45 [K02183]
  103410125: calmodulin-7 [K02183]
  103423083: calmodulin-like protein 11 [K02183]
  103426118: calmodulin-7 [K02183]
  103427724: calcium-binding protein CP1-like [K02183]
  103432260: calmodulin-6-like [K02183]
  103432280: calmodulin-like protein 11 [K02183]
  103438271: calmodulin-like [K02183]
  103442362: probable calcium-binding protein CML45 [K02183]
  103451809: probable calcium-binding protein CML45 [K02183]
  103452671: calcium-binding protein CP1 [K02183]
  103454710: calmodulin [K02183]
  103455657: calmodulin [K02183]
  114820220: calmodulin-7 [K02183]
  114822078: calcium-binding protein CP1-like [K02183]
  114825502: probable calcium-binding protein CML47 [K02183]
